# Lipid metabolism > glycerolipid biosynthesis > phosphatidylglycerol > phosphatidylglycerophosphate phosphatase (PTPMT)

Organism: Citrus clementina
Source: MapMan bin assignment (PLAZA 5.0)

Genes assigned to this bin (3):
- LOC18056143 (putative dual specificity protein phosphatase DSP8)
- LOC18049844 (putative dual specificity protein phosphatase DSP8)
- LOC18048191 (putative dual specificity protein phosphatase DSP8)

Identifier: 5.2.7.4
Parent bin: Lipid metabolism > glycerolipid biosynthesis > phosphatidylglycerol
